baicalein degradation (hydrogen peroxide detoxification)

Organism: Triticum urartu
Source: WheataCyc enzyme list, placed on PMN pathways by enzyme name (computationally predicted pathway/genome database)

Steps:
1. baicalin + H2O => baicalein + D-glucopyranuronate (EC 3.2.1.167; RXN-11760)
   no enzyme is linked to this step in the database
2. baicalein + hydrogen peroxide => 6,7-dehydrobaicalein + 2 H2O (EC 1.11.1.7; RXN-14240)
   enzyme: baicalein peroxidase, encoded by TuG1812G0100000968.01

Genes (1): TuG1812G0100000968.01

Identifier: PWY-7214
Pathway class: Phenylpropanoid Derivative Degradation; Reactive Oxygen Species Degradation
Linked pathways: baicalin -> baicalein metabolism
Expected taxonomic range: Viridiplantae
Expected taxonomic range: Viridiplantae
References: PMID 12232215, 2152793, 20870416, 8593473, 10858442, 9575222, 10473572, 2643477

Summary (from the reference record of this pathway):
The degradation of baicalein, a main flavone found in the genus Scutellaria, is part of a novel and rapid detoxification process of hydrogen peroxide generated in oxidative bursts. Oxidative bursts are caused by mechanical damage or pathogen attacks and constitute a first response in plant defense [PMID 12232215]. Reactive oxygen species (ROS) are known to inhibit spore germination of fungal pathogens and are generally recognized for lowering pathogen viability. However, if not maintained at a non-lethal level hydrogen peroxide may cause irreparable oxidative damage to its host. Except for the hypersensitive response, which causes the death of host cells and creates a barrier against pathogens [PMID 2152793], plants need to keep a low level of ROS through the enzymatic action of peroxidases and catalases [PMID 20870416]. The first step in the pathway is the deglucuronidation of baicalin to baicalein catalyzed by the baicalin β-D-glucuronidase (baicalinase) (see baicalein metabolism), [PMID 8593473], [PMID 10858442]. This reaction produces baicalein which is an potent antifungal and antiviral agent. In addition baicalein is, besides luteolin, also the only substrate for anionic cell-wall associated peroxidases which catalyze its oxidation to 6,7-dehydrobaicalein. Three baicalein specific peroxidases have been cloned and characterized to date [PMID 9575222] [PMID 10473572]. Peroxidase 1 is special in a sense that, upon stress, it not only acts as an enzyme but also as an structural protein that covalently cross-links with lignincellulose and in doing so reinforces the stability of the cell wall. In the presence of hydrogen peroxide peroxidase 1 becomes insoluble, hence, acts like defense-related structural proteins (extensins and proline-rich proteins) [PMID 2643477]. This reaction is catalyzed by peroxidase itself and efficiently consummates hydrogen peroxide. The other two baicalein specific peroxidases (peroxidase 2 and 3) remain soluble upon stress, hence act not as structural proteins but also efficiently detoxify hydrogen peroxide. The pathway is activated in a short time after exposure to stress. It was proposed that the constitutive presence of the peroxidases and the substrates, i.e. baicalein allow for such a rapid response as the peroxidases are not up-regulated under stress [PMID 10473572].
